Inflorescence development

Organism: Arachis hypogaea
Source: Plant Reactome R-AHY-8934088; GO: inflorescence development (GO:0010229)

Inferred computationally, by protein orthology, from the curated rice pathway; names of forms and residue numbers follow that pathway's proteins.

Part of: Reproductive structure development
Child pathways:
- Long day regulated expression of florigens
- Short day regulated expression of florigens
- Transition from vegetative to reproductive shoot apical meristem

Members (sub-pathways included) (49): LOC112695849, LOC112696484, LOC112696629, LOC112697986, LOC112702269, LOC112706870, LOC112707658, LOC112709408, LOC112710026, LOC112715630, LOC112723565, LOC112727003, LOC112738057, LOC112741638, LOC112744511, LOC112744512, LOC112751168, LOC112754389, LOC112758052, LOC112759058, LOC112764438, LOC112770946, LOC112771310, LOC112776086, LOC112779665, LOC112782800, LOC112783469, LOC112784019, LOC112784938, LOC112786806, LOC112790268, LOC112794476, LOC112796324, LOC112797975, LOC112802178, arahy.Tifrunner.gnm2.ann2.Ah03g432900, arahy.Tifrunner.gnm2.ann2.Ah04g404700, arahy.Tifrunner.gnm2.ann2.Ah05g049000, arahy.Tifrunner.gnm2.ann2.Ah06g444200, arahy.Tifrunner.gnm2.ann2.Ah07g060300, arahy.Tifrunner.gnm2.ann2.Ah10g344200, arahy.Tifrunner.gnm2.ann2.Ah10g369200, arahy.Tifrunner.gnm2.ann2.Ah10g398300, arahy.Tifrunner.gnm2.ann2.Ah13g278100, arahy.Tifrunner.gnm2.ann2.Ah13g471900, arahy.Tifrunner.gnm2.ann2.Ah14g495000, arahy.Tifrunner.gnm2.ann2.Ah15g049000, arahy.Tifrunner.gnm2.ann2.Ah16g524200, arahy.Tifrunner.gnm2.ann2.Ah17g064500